Organism: Cucumis sativus
Source: MapMan bin assignment (MapMan store resource 536)

Genes assigned to this bin (1):
- csav3_7g031230

MapMan bin: DNA damage response > homologous recombination repair (HR) > ssDNA endonuclease (COM1/SAE2)
Identifier: 14.3.5
Parent bin: DNA damage response > homologous recombination repair (HR)
